# Photosynthesis > calvin cycle > ribulose-1,5-bisphosphat carboxylase/oxygenase (RuBisCo) activity > RuBisCo assembly > assembly factor (RAF2)

Organism: Lotus japonicus
Source: MapMan bin assignment (MapMan store resource 543)

Genes assigned to this bin (1):
- lotjagi6g1v0018700

Identifier: 1.2.1.2.6
Parent bin: Photosynthesis > calvin cycle > ribulose-1,5-bisphosphat carboxylase/oxygenase (RuBisCo) activity > RuBisCo assembly
